Phenylacetate degradation in Achromobacter insolitus

Class: Aromatic compound metabolism. Proteins placed by automatic annotation (unreviewed entries).

Member: phenylacetate--CoA ligase (EC 6.2.1.30). Genes: paaK (LMG6000_05438, A0A6S7FJK7)
  2-phenylacetate + ATP + CoA = phenylacetyl-CoA + AMP + diphosphate [RHEA:20956]
